Gluconeogenesis in Paucimonas lemoignei

Class: Carbohydrate biosynthesis. Proteins placed by automatic annotation (unreviewed entries).

Member: phosphoenolpyruvate carboxykinase (GTP) (EC 4.1.1.32). Genes: pckG (EDC30_103253, A0A4R3I004)
  oxaloacetate + GTP = phosphoenolpyruvate + GDP + CO2 [RHEA:10388]
Member: pyruvate, water dikinase (EC 2.7.9.2). Genes: EDC30_101476 (A0A4V2UJC4)
  pyruvate + ATP + H2O = phosphoenolpyruvate + AMP + phosphate + 2 H(+) [RHEA:11364]
Member: glucose-6-phosphate isomerase (EC 5.3.1.9). Genes: pgi (EDC30_10927, A0A4R3HS21)
  alpha-D-glucose 6-phosphate = beta-D-fructose 6-phosphate [RHEA:11816]
Member: triose-phosphate isomerase (EC 5.3.1.1). Genes: tpiA (EDC30_101550, A0A4R3I3G7)
  D-glyceraldehyde 3-phosphate = dihydroxyacetone phosphate [RHEA:18585]
Member: pyruvate carboxylase (EC 6.4.1.1). Genes: EDC30_10357 (A0A4R3HZQ8)
  hydrogencarbonate + pyruvate + ATP = oxaloacetate + ADP + phosphate + H(+) [RHEA:20844]
